# DNA replication - Paraburkholderia xenovorans LB400
KEGG pathway bxe03030
Organism: Paraburkholderia xenovorans LB400 (Prokaryotes > Bacteria > Betaproteobacteria > Paraburkholderia)
Projected from a reference pathway through KEGG orthologs, so not all of it need apply to this organism.
Class: Genetic Information Processing > Replication and repair

Genes
- Bxe_A0914: DNA polymerase III, epsilon subunit [K02342; EC 2.7.7.7]
- Bxe_A1250: DNA polymerase III, epsilon subunit [K02342; EC 2.7.7.7]
- Bxe_A3292: DNA polymerase III, alpha subunit [K02337; EC 2.7.7.7]
- Bxe_A2361: DNA-directed DNA polymerase [K02343; EC 2.7.7.7]
- Bxe_A2262: DNA polymerase III, delta prime subunit [K02341; EC 2.7.7.7]
- Bxe_A0578: DNA polymerase III, delta subunit [K02340; EC 2.7.7.7]
- Bxe_A3637: Putative DNA polymerase III chi subunit [K02339; EC 2.7.7.7]
- Bxe_A4461: DNA polymerase III, beta subunit [K02338; EC 2.7.7.7]
- Bxe_A2452: primary replicative DNA helicase [K02314; EC 5.6.2.3]
- Bxe_B2821: DNA primase [K02316; EC 2.7.7.101]
- Bxe_A1224: Putative single-stranded DNA binding protein [K03111]
- Bxe_A4106: single-strand binding protein [K03111]
- Bxe_A1251: RNase HI [K03469; EC 3.1.26.4]
- Bxe_A1696: RNase HII [K03470; EC 3.1.26.4]
- Bxe_B2834: DNA polymerase A [K02335; EC 2.7.7.7]
- Bxe_A1676: NAD-dependent DNA ligase [K01972; EC 6.5.1.2]
